Pathway: Folate transport and metabolism - Acinetobacter vivianii
KEGG pathway aviv04981
Organism: Acinetobacter vivianii (Prokaryotes > Bacteria > other Gammaproteobacteria > Acinetobacter)
Derived from the reference map by orthology, which does not show that the pathway is active here.
Class: Organismal Systems > Digestive system

Genes
- LF296_13440: 5-formyltetrahydrofolate cyclo-ligase [K01934; EC 6.3.3.2]
- LF296_16065: dihydrofolate reductase [K00287; EC 1.5.1.3]
- LF296_10260: serine hydroxymethyltransferase [K00600; EC 2.1.2.1]
- thyA (LF296_16060): thymidylate synthase [K00560; EC 2.1.1.45]
- metH (LF296_05770): methionine synthase [K00548; EC 2.1.1.13]
